MapMan bin: Protein homeostasis > ubiquitin-proteasome system > ubiquitin-fold protein conjugation > Cullin-based ubiquitylation complexes > CUL4-DDB1 E3 ubiquitin ligase complexes > scaffold component CUL4
Species: Gossypium hirsutum
Database: MapMan bin assignment (PLAZA 5.0)
Identifier: 19.2.2.8.3.1
Parent bin: Protein homeostasis > ubiquitin-proteasome system > ubiquitin-fold protein conjugation > Cullin-based ubiquitylation complexes > CUL4-DDB1 E3 ubiquitin ligase complexes

Genes assigned to this bin (6):
Gohir.A06G137800, Gohir.A06G196800, Gohir.A10G041500, Gohir.D06G143000, Gohir.D06G204300, Gohir.D10G042300
